Pathway: Pinene, camphor and geraniol degradation - Otariodibacter oris
KEGG pathway ooi00907
Organism: Otariodibacter oris (Prokaryotes > Bacteria > other Gammaproteobacteria > Otariodibacter)
The steps and any description are KEGG's general ones. This genome's genes are matched to them by orthology.
Class: Metabolism > Metabolism of terpenoids and polyketides

Reactions:
* 7-Methyl-3-oxo-6-octenoyl-CoA => 5-Methylhex-4-enoyl-CoA. 7-Methyl-3-oxo-6-octenoyl-CoA + CoA <=> 5-Methylhex-4-enoyl-CoA + Acetyl-CoA (R08091, EC 2.3.1.16). Catalysed by acetyl-CoA acyltransferase: A6A10_03245.
* (2E)-5-Methylhexa-2,4-dienoyl-CoA => 3-Hydroxy-5-methylhex-4-enoyl-CoA. (2E)-5-Methylhexa-2,4-dienoyl-CoA + H2O <=> 3-Hydroxy-5-methylhex-4-enoyl-CoA (R08093, EC 4.2.1.17). Catalysed by 3-hydroxyacyl-CoA dehydrogenase / enoyl-CoA hydratase / 3-hydroxybutyryl-CoA epimerase: A6A10_03250.
* 3-Hydroxy-5-methylhex-4-enoyl-CoA => 5-Methyl-3-oxo-4-hexenoyl-CoA. 3-Hydroxy-5-methylhex-4-enoyl-CoA + NAD+ <=> 5-Methyl-3-oxo-4-hexenoyl-CoA + NADH + H+ (R08094, EC 1.1.1.35). Catalysed by 3-hydroxyacyl-CoA dehydrogenase / enoyl-CoA hydratase / 3-hydroxybutyryl-CoA epimerase: A6A10_03250.
* 5-Methyl-3-oxo-4-hexenoyl-CoA => 3-Methylcrotonyl-CoA. 5-Methyl-3-oxo-4-hexenoyl-CoA + CoA <=> 3-Methylcrotonyl-CoA + Acetyl-CoA (R08095, EC 2.3.1.16). Catalysed by acetyl-CoA acyltransferase: A6A10_03245.
* cis-2-Methyl-5-isopropylhexa-2,5-dienoyl-CoA => 3-Hydroxy-2,6-dimethyl-5-methylene-heptanoyl-CoA. cis-2-Methyl-5-isopropylhexa-2,5-dienoyl-CoA + H2O <=> 3-Hydroxy-2,6-dimethyl-5-methylene-heptanoyl-CoA (R06411, EC 4.2.1.17). Catalysed by 3-hydroxyacyl-CoA dehydrogenase / enoyl-CoA hydratase / 3-hydroxybutyryl-CoA epimerase: A6A10_03250.
* trans-2-Methyl-5-isopropylhexa-2,5-dienoyl-CoA => 3-Hydroxy-2,6-dimethyl-5-methylene-heptanoyl-CoA. trans-2-Methyl-5-isopropylhexa-2,5-dienoyl-CoA + H2O <=> 3-Hydroxy-2,6-dimethyl-5-methylene-heptanoyl-CoA (R06412, EC 4.2.1.17). Catalysed by 3-hydroxyacyl-CoA dehydrogenase / enoyl-CoA hydratase / 3-hydroxybutyryl-CoA epimerase: A6A10_03250.
